Riboflavin biosynthesis in Clostridium combesii

Class: Cofactor biosynthesis. Proteins placed by automatic annotation (unreviewed entries).

Sub-pathway: 2-hydroxy-3-oxobutyl phosphate from D-ribulose 5-phosphate
Step 1 of 1: 3,4-dihydroxy-2-butanone-4-phosphate synthase (EC 4.1.99.12). Genes: ribB (CS538_05475, A0A2G7HJK8)
  D-ribulose 5-phosphate = (2S)-2-hydroxy-3-oxobutyl phosphate + formate + H(+) [RHEA:18457]
Step 1 of 1: 3,4-dihydroxy-2-butanone-4-phosphate synthase (EC 4.1.99.12); GTP cyclohydrolase II (EC 3.5.4.25). Genes: ribBA (CS538_05745, A0A2G7HJQ6)
  D-ribulose 5-phosphate = (2S)-2-hydroxy-3-oxobutyl phosphate + formate + H(+) [RHEA:18457]
  GTP + 4 H2O = 2,5-diamino-6-hydroxy-4-(5-phosphoribosylamino)-pyrimidine + formate + 2 phosphate + 3 H(+) [RHEA:23704]

Sub-pathway: 5-amino-6-(D-ribitylamino)uracil from GTP
Step 2 of 4: diaminohydroxyphosphoribosylaminopyrimidine deaminase (EC 3.5.4.26); 5-amino-6-(5-phosphoribosylamino)uracil reductase (EC 1.1.1.193). Genes: ribD (CS538_05735, A0A2G7HJN3)
  2,5-diamino-6-hydroxy-4-(5-phosphoribosylamino)-pyrimidine + H2O + H(+) = 5-amino-6-(5-phospho-D-ribosylamino)uracil + NH4(+) [RHEA:21868]
  5-amino-6-(5-phospho-D-ribitylamino)uracil + NADP(+) = 5-amino-6-(5-phospho-D-ribosylamino)uracil + NADPH + H(+) [RHEA:17845]

Sub-pathway: riboflavin from 2-hydroxy-3-oxobutyl phosphate and 5-amino-6-(D-ribitylamino)uracil
Step 1 of 2: 6,7-dimethyl-8-ribityllumazine synthase (EC 2.5.1.78). Genes: ribH (CS538_05750, A0A2G7HJT3)
  (2S)-2-hydroxy-3-oxobutyl phosphate + 5-amino-6-(D-ribitylamino)uracil = 6,7-dimethyl-8-(1-D-ribityl)lumazine + phosphate + 2 H2O + H(+) [RHEA:26152]
